Agmatine biosynthesis in Zostera marina

Class: Amine and polyamine biosynthesis. Proteins placed by automatic annotation (unreviewed entries).

Sub-pathway: agmatine from L-arginine
Step 1 of 1: arginine decarboxylase (EC 4.1.1.19). Genes: ZOSMA_1G02550 (A0A0K9PMI0)
  L-arginine + H(+) = agmatine + CO2 [RHEA:17641]
